Prephenate biosynthesis in Agaricus bisporus var. burnettii JB137-S8

Class: Metabolic intermediate biosynthesis. Proteins placed by automatic annotation (unreviewed entries).

Sub-pathway: prephenate from chorismate
Step 1 of 1: chorismate mutase (EC 5.4.99.5). Genes: AGABI1DRAFT_113858 (K5WUZ2)
  chorismate = prephenate [RHEA:13897]
